# Nucleotide excision repair - Nannocystis punicea
KEGG pathway nann03420
Organism: Nannocystis punicea (Prokaryotes > Bacteria > Myxococcota > Nannocystis)
The steps and any description are KEGG's general ones. This genome's genes are matched to them by orthology.
Class: Genetic Information Processing > Replication and repair

Nucleotide excision repair (NER) is a mechanism to recognize and repair bulky DNA damage caused by compounds, environmental carcinogens, and exposure to UV-light. In humans hereditary defects in the NER pathway are linked to at least three diseases: xeroderma pigmentosum (XP), Cockayne syndrome (CS), and trichothiodystrophy (TTD). The repair of damaged DNA involves at least 30 polypeptides within two different sub-pathways of NER known as transcription-coupled repair (TCR-NER) and global genome repair (GGR-NER). TCR refers to the expedited repair of lesions located in the actively transcribed strand of genes by RNA polymerase II (RNAP II). In GGR-NER the first step of damage recognition involves XPC-hHR23B complex together with XPE complex (in prokaryotes, uvrAB complex). The following steps of GGR-NER and TCR-NER are similar.

Genes
mfd (O0S08_28980): transcription-repair coupling factor [K03723; EC 5.6.2.4]
uvrA (O0S08_20675): excinuclease ABC subunit UvrA [K03701]
O0S08_34175: excinuclease ABC subunit UvrA [K03701]
uvrA (O0S08_46960): excinuclease ABC subunit UvrA [K03701]
uvrB (O0S08_48150): excinuclease ABC subunit UvrB [K03702]
O0S08_07985: UvrD-helicase domain-containing protein [K03657; EC 5.6.2.4]
polA (O0S08_15660): DNA polymerase I [K02335; EC 2.7.7.7]
polA (O0S08_35980): DNA polymerase I [K02335; EC 2.7.7.7]
